Organism: Alkalilimnicola ehrlichii MLHE-1, genome GCF_000014785.1 (Gammaproteobacteria); 8 of 16 orthologous groups of one pathway present.

- RpoA, DNA-directed RNA polymerase, alpha subunit/40 kD subunit (COG0202): MLG_RS02475 (WP_011628232.1, 331 aa)
- RpoB, DNA-directed RNA polymerase, beta subunit/140 kD subunit (COG0085): MLG_RS02315 (WP_011628201.1, 1355 aa)
- RpoC, DNA-directed RNA polymerase, beta' subunit/160 kD subunit (COG0086): MLG_RS02320 (WP_011628202.1, 1426 aa)
- RpoD, DNA-directed RNA polymerase, sigma subunit (sigma70/sigma32) (COG0568): MLG_RS09280 (WP_232209242.1, 312 aa), MLG_RS12725 (WP_011630249.1, 598 aa), MLG_RS13455 (WP_011630395.1, 285 aa)
- RpoE, DNA-directed RNA polymerase specialized sigma subunit, sigma24 family (COG1595): MLG_RS06835 (WP_011629083.1, 191 aa), MLG_RS08350 (WP_011629374.1, 229 aa)
- RpoN, DNA-directed RNA polymerase specialized sigma subunit, sigma54 homolog (COG1508): MLG_RS11300 (WP_041718044.1, 501 aa)
- RpoZ, DNA-directed RNA polymerase, subunit K/omega (COG1758): MLG_RS12350 (WP_011630176.1, 107 aa)
- FliA, DNA-directed RNA polymerase specialized sigma subunit (COG1191): MLG_RS05055 (WP_011628733.1, 242 aa)
Not found in this genome: RpoE (COG3343), RpoEps (COG5503), RpoF (COG1460), RPB5 (COG2012), RPB7 (COG1095), RPB9 (COG1594), RPB11 (COG1761), RPC10 (COG1996)

Pathway or system: RNA polymerase.
